Organism: Campylobacter blaseri. Proteins placed by automatic annotation (unreviewed entries).

Sub-pathway: UDP from UMP (UMPK route)
Step 1 of 1: UMP kinase (EC 2.7.4.22). Genes: pyrH (CQ405_06905, A0A2P8R035)
  UMP + ATP = UDP + ADP [RHEA:24400]

Sub-pathway: CTP from UDP
Step 2 of 2: CTP synthase (glutamine hydrolyzing) (EC 6.3.4.2). Genes: pyrG (CQ405_00280, A0A2P8R3F3)
  UTP + L-glutamine + ATP + H2O = CTP + L-glutamate + ADP + phosphate + 2 H(+) [RHEA:26426]
  UTP + NH4(+) + ATP = CTP + ADP + phosphate + 2 H(+) [RHEA:16597]
  L-glutamine + H2O = L-glutamate + NH4(+) [RHEA:15889]

Pathway: CTP biosynthesis via de novo pathway (pyrimidine metabolism) in Campylobacter blaseri.
